Organism: Halalkalibacter hemicellulosilyticusJCM 9152. Proteins placed by automatic annotation (unreviewed entries).

Sub-pathway: D-glyceraldehyde 3-phosphate and glycerone phosphate from D-glucose
Step 2 of 4: glucose-6-phosphate isomerase (EC 5.3.1.9). Genes: pgi (JCM9152_1747, W4QEH0)
  alpha-D-glucose 6-phosphate = beta-D-fructose 6-phosphate [RHEA:11816]
Step 3 of 4: 6-phosphofructokinase (EC 2.7.1.11). Genes: pfkA (JCM9152_1508, W4QDU0)
  beta-D-fructose 6-phosphate + ATP = beta-D-fructose 1,6-bisphosphate + ADP + H(+) [RHEA:16109]

Sub-pathway: D-glyceraldehyde 3-phosphate from glycerone phosphate
Step 1 of 1: triose-phosphate isomerase (EC 5.3.1.1). Genes: tpiA (JCM9152_3090, W4QI91)
  D-glyceraldehyde 3-phosphate = dihydroxyacetone phosphate [RHEA:18585]

Sub-pathway: pyruvate from D-glyceraldehyde 3-phosphate
Step 2 of 5: phosphoglycerate kinase (EC 2.7.2.3). Genes: pgk (JCM9152_3089, W4QHP0)
  (2R)-3-phosphoglycerate + ATP = (2R)-3-phospho-glyceroyl phosphate + ADP [RHEA:14801]
Step 3 of 5: phosphoglycerate mutase (2,3-diphosphoglycerate-dependent) (EC 5.4.2.11); phosphoglycerate mutase (2,3-diphosphoglycerate-independent) (EC 5.4.2.12). Genes: gpmI (JCM9152_3091, W4QIZ8)
  (2R)-2-phosphoglycerate = (2R)-3-phosphoglycerate [RHEA:15901]
Step 4 of 5: phosphopyruvate hydratase (EC 4.2.1.11). Genes: eno (JCM9152_3092, W4QJU0)
  (2R)-2-phosphoglycerate = phosphoenolpyruvate + H2O [RHEA:10164]
Step 5 of 5: pyruvate kinase (EC 2.7.1.40). Genes: JCM9152_1509 (W4QEL5), JCM9152_1510 (W4QFJ7)
  pyruvate + ATP = phosphoenolpyruvate + ADP + H(+) [RHEA:18157]

Not placed at a step:
Other members. Genes: JCM9152_2417 (W4QGE8)

Pathway: glycolysis (carbohydrate degradation) in Halalkalibacter hemicellulosilyticusJCM 9152.
